A KEGG organism pathway
Organism: Geomonas subterranea (Prokaryotes > Bacteria > Thermodesulfobacteriota > Geomonas)
Genes are placed on KEGG's reference pathway by orthology. The organism may not use every step.

## Reactions
Cys-Gly => Glycine + L-Cysteine. Cys-Gly + H2O <=> L-Cysteine + Glycine (R00899, EC 3.4.11.1, 3.4.11.2, 3.4.13.-). Catalysed by leucyl aminopeptidase: KP001_08270; aminopeptidase N: pepN (KP001_15125); dipeptidase D: KP001_12040.
R-S-Cysteinylglycine => S-Substituted L-cysteine + Glycine. R-S-Cysteinylglycine + H2O <=> S-Substituted L-cysteine + Glycine (R04951, EC 3.4.11.1, 3.4.11.2, 3.4.13.-). Catalysed by leucyl aminopeptidase: KP001_08270; aminopeptidase N: pepN; dipeptidase D: KP001_12040.
NADP+ => NADPH. Isocitrate + NADP+ <=> 2-Oxoglutarate + CO2 + NADPH + H+ (R00267, EC 1.1.1.42). Catalysed by isocitrate dehydrogenase: KP001_09320.

Name of this pathway: Glutathione metabolism - Geomonas subterranea
KEGG pathway gsub00480
Class: Metabolism > Metabolism of other amino acids
